Organism: Anthoceros agrestis
Source: MapMan bin assignment (PLAZA 5.0)

Genes assigned to this bin (1):
- AagrBONN_evm.TU.Sc2ySwM_117.3897

MapMan bin: Amino acid metabolism > biosynthesis > glutamate family > glutamate-derived amino acids > ornithine > N-acetylglutamate-5-phosphate reductase
Identifier: 4.1.1.1.1.3
Parent bin: Amino acid metabolism > biosynthesis > glutamate family > glutamate-derived amino acids > ornithine
